Photosynthesis > photophosphorylation > linear electron flow > ferredoxin-NADP reductase (FNR) activity > FNR membrane-tethering > FNR-recruitment protein (TROL)
Trochodendron aralioides, MapMan bin assignment (PLAZA 5.0)

Identifier: 1.1.5.2.2.1
Parent bin: Photosynthesis > photophosphorylation > linear electron flow > ferredoxin-NADP reductase (FNR) activity > FNR membrane-tethering

Genes assigned to this bin (4):
- TAR374G0181
- TAR374G0629
- TAR375G0592
- TAR636G2875
